# DNA damage response > base excision repair (BER) > bifunctional DNA glycosylase/lyase (ROS1)

Organism: Oryza brachyantha
Source: MapMan bin assignment (PLAZA 5.0)

Genes assigned to this bin (2):
- LOC102707966 (protein ROS1C-like)
- LOC102710147 (protein ROS1A-like)

Identifier: 14.5.4
Parent bin: DNA damage response > base excision repair (BER)
